OVGP1: predicted functional interactions
Reactome functional interaction network. Organism: Homo sapiens.

- OVGP1 has a predicted functional interaction (classifier score) with CHI3L2 (0.92).